Organism: Arabidopsis thaliana

Ligands in cell-cell communication lists:
GH9B5: listed by PlantPhoneDB; from STRING

Receptor: AT5G19240